Organism: Salipaludibacillus keqinensis. Proteins placed by automatic annotation (unreviewed entries).

Other members. Genes: lspA (CR194_08465, A0A323TIA7)

Pathway: lipoprotein biosynthesis (signal peptide cleavage) (protein modification) in Salipaludibacillus keqinensis.
